# Biotin metabolism - Streptomyces californicus
KEGG pathway scal00780
Organism: Streptomyces californicus (Prokaryotes > Bacteria > Actinomycetota > Streptomyces)
The steps and any description are KEGG's general ones. This genome's genes are matched to them by orthology.
Only part of this genome's gene assignments is listed here.
Class: Metabolism > Metabolism of cofactors and vitamins

Biotin biosynthesis, pimeloyl-ACP/CoA => biotin (module M00123, complete in this genome):
Step 1: Pimeloyl-[acyl-carrier protein] => 8-Amino-7-oxononanoate. Pimeloyl-[acyl-carrier protein] + L-Alanine <=> 8-Amino-7-oxononanoate + Acyl-carrier protein + CO2 (R10124, EC 2.3.1.47). Catalysed by 8-amino-7-oxononanoate synthase: I6J39_03305.
Step 2: New starting compound: Pimeloyl-CoA => 8-Amino-7-oxononanoate. Pimeloyl-CoA + L-Alanine <=> 8-Amino-7-oxononanoate + CoA + CO2 (R03210, EC 2.3.1.47). Catalysed by 8-amino-7-oxononanoate synthase: I6J39_03305.
Step 3: 8-Amino-7-oxononanoate => 7,8-Diaminononanoate. S-Adenosyl-L-methionine + 8-Amino-7-oxononanoate <=> S-Adenosyl-4-methylthio-2-oxobutanoate + 7,8-Diaminononanoate (R03231, EC 2.6.1.62). Catalysed by adenosylmethionine---8-amino-7-oxononanoate aminotransferase: I6J39_03315.
Step 4: 7,8-Diaminononanoate => Dethiobiotin. ATP + 7,8-Diaminononanoate + CO2 <=> ADP + Orthophosphate + Dethiobiotin (R03182, EC 6.3.3.3). Catalysed by dethiobiotin synthetase: bioD (I6J39_03320).
Step 5: Dethiobiotin => Biotin. Dethiobiotin + Sulfur donor + 2 S-Adenosyl-L-methionine + 2 e- + 2 H+ <=> Biotin + 2 L-Methionine + 2 5'-Deoxyadenosine (R01078, EC 2.8.1.6). Catalysed by biotin synthase: bioB (I6J39_03310).

Pimeloyl-ACP biosynthesis, BioC-BioH pathway, malonyl-ACP => pimeloyl-ACP (module M00572, partly present):
Step 1: Malonyl-[acyl-carrier protein] => Malonyl-[acp] methyl ester. Reaction R09543.
Step 2: Malonyl-[acp] methyl ester => 3-Ketoglutaryl-[acp] methyl ester. Malonyl-[acp] methyl ester + Malonyl-[acyl-carrier protein] <=> 3-Ketoglutaryl-[acp] methyl ester + CO2 + Acyl-carrier protein (R10115, EC 2.3.1.179). Catalysed by 3-oxoacyl-[acyl-carrier-protein] synthase II: I6J39_01575, fabF (I6J39_09325), I6J39_30055, I6J39_30615, I6J39_30625, I6J39_30640, I6J39_30645.
Step 3: 3-Ketoglutaryl-[acp] methyl ester => 3-Hydroxyglutaryl-[acp] methyl ester. 3-Ketoglutaryl-[acp] methyl ester + NADPH + H+ <=> 3-Hydroxyglutaryl-[acp] methyl ester + NADP+ (R10116, EC 1.1.1.100). Catalysed by 3-oxoacyl-[acyl-carrier protein] reductase: fabG (I6J39_03630), fabG (I6J39_06250), I6J39_06345, I6J39_07170, I6J39_09865, I6J39_09870, I6J39_14050, I6J39_14320, I6J39_27115, I6J39_29435, I6J39_29715, I6J39_30035, fabG (I6J39_30695).
Step 4: 3-Hydroxyglutaryl-[acp] methyl ester => Enoylglutaryl-[acp] methyl ester. 3-Hydroxyglutaryl-[acp] methyl ester <=> Enoylglutaryl-[acp] methyl ester + H2O (R10117, EC 4.2.1.59). Catalysed by 3-hydroxyacyl-[acyl-carrier-protein] dehydratase: I6J39_30685, I6J39_30690.
Step 5: Enoylglutaryl-[acp] methyl ester => Glutaryl-[acp] methyl ester. Reaction R10118.
Step 6: Glutaryl-[acp] methyl ester => 3-Ketopimeloyl-[acp] methyl ester. Glutaryl-[acp] methyl ester + Malonyl-[acyl-carrier protein] <=> 3-Ketopimeloyl-[acp] methyl ester + CO2 + Acyl-carrier protein (R10119, EC 2.3.1.179). Catalysed by 3-oxoacyl-[acyl-carrier-protein] synthase II: I6J39_01575, fabF, I6J39_30055, I6J39_30615, I6J39_30625, I6J39_30640, I6J39_30645.
Step 7: 3-Ketopimeloyl-[acp] methyl ester => 3-Hydroxypimeloyl-[acp] methyl ester. 3-Ketopimeloyl-[acp] methyl ester + NADPH + H+ <=> 3-Hydroxypimeloyl-[acp] methyl ester + NADP+ (R10120, EC 1.1.1.100). Catalysed by 3-oxoacyl-[acyl-carrier protein] reductase: fabG, I6J39_06345, I6J39_07170, I6J39_09865, I6J39_09870, I6J39_14050, I6J39_14320, I6J39_27115, I6J39_29435, I6J39_29715, I6J39_30035.
Step 8: 3-Hydroxypimeloyl-[acp] methyl ester => Enoylpimeloyl-[acp] methyl ester. 3-Hydroxypimeloyl-[acp] methyl ester <=> Enoylpimeloyl-[acp] methyl ester + H2O (R10121, EC 4.2.1.59). Catalysed by 3-hydroxyacyl-[acyl-carrier-protein] dehydratase: I6J39_30685, I6J39_30690.
Step 9: Enoylpimeloyl-[acp] methyl ester => Pimeloyl-[acyl-carrier protein] methyl ester. Reaction R10122.
Step 10: Pimeloyl-[acyl-carrier protein] methyl ester => Pimeloyl-[acyl-carrier protein]. Reaction R09725.

Further reactions:
* 8-Amino-7-(carboxyamino)nonanoate => Dethiobiotin. 8-Amino-7-(carboxyamino)nonanoate + ATP <=> Dethiobiotin + ADP + Orthophosphate (R12934, EC 6.3.3.3). Catalysed by dethiobiotin synthetase: bioD.
* Biotin => Biotinyl-5'-AMP. ATP + Biotin <=> Diphosphate + Biotinyl-5'-AMP (R01074, EC 6.3.4.15). Catalysed by BirA family transcriptional regulator, biotin operon repressor / biotin---[acetyl-CoA-carboxylase] ligase: I6J39_22650.
* Biotinyl-5'-AMP => Holo-[carboxylase]. Biotinyl-5'-AMP + Apo-[carboxylase] <=> AMP + Holo-[carboxylase] (R05145, EC 6.3.4.15). Catalysed by BirA family transcriptional regulator, biotin operon repressor / biotin---[acetyl-CoA-carboxylase] ligase: I6J39_22650.

Modules complete in this genome:
* Biotin biosynthesis, pimeloyl-ACP/CoA => biotin (M00123)
